Organism: Physcomitrium patens
Source: MapMan bin assignment (MapMan store resource 542)

Component PSF1 (2):
pp3c20_17250v3.1, pp3c20_16980v3.1

Component PSF2 (1):
pp3c24_19790v3.1

Component PSF3 (1):
pp3c25_12660v3.1

Component SLD5 (1):
pp3c12_20580v3.1

MapMan bin: Cell division > DNA replication > initiation > GINS DNA replication fork maintenance complex
Identifier: 13.1.2.5
Parent bin: Cell division > DNA replication > initiation
Child terms with annotated genes: Cell division > DNA replication > initiation > GINS DNA replication fork maintenance complex > component PSF1 (2); Cell division > DNA replication > initiation > GINS DNA replication fork maintenance complex > component PSF2 (1); Cell division > DNA replication > initiation > GINS DNA replication fork maintenance complex > component PSF3 (1); Cell division > DNA replication > initiation > GINS DNA replication fork maintenance complex > component SLD5 (1)
